# Protein biosynthesis > ribosome biogenesis > small ribosomal subunit (SSU) > SSU processome > pre-40S ribosomal subunit nuclear assembly > UtpC module > assembly factor (RRP7)

Organism: Solanum lycopersicum
Source: MapMan bin assignment (PLAZA 5.0)

Genes assigned to this bin (2):
- LOC101259128 (uncharacterized LOC101259128)
- LOC101268734 (uncharacterized LOC101268734)

Identifier: 17.1.3.2.1.4.2
Parent bin: Protein biosynthesis > ribosome biogenesis > small ribosomal subunit (SSU) > SSU processome > pre-40S ribosomal subunit nuclear assembly > UtpC module
